Subunit: RFC5
Organism: Homo sapiens

Predicted complexes listed under this subunit:
CHTF8, RFC5, CHTF18, ATAD5, DSCC1 [hu.MAP3]